Pathway: Lipoic acid metabolism - Shewanella violacea
KEGG pathway svo00785
Organism: Shewanella violacea (Prokaryotes > Bacteria > other Gammaproteobacteria > Shewanella)
Genes are placed on KEGG's reference pathway by orthology. The organism may not use every step.
Class: Metabolism > Metabolism of cofactors and vitamins

[Pyruvate oxidation, pyruvate => acetyl-CoA (module M00307, complete in this genome)]
(1) Pyruvate + Thiamin diphosphate => 2-(alpha-Hydroxyethyl)thiamine diphosphate. Pyruvate + Thiamin diphosphate <=> 2-(alpha-Hydroxyethyl)thiamine diphosphate + CO2 (R00014, EC 1.2.4.1). Catalysed by pyruvate dehydrogenase E1 component: aceE (SVI_0264).
(2) 2-(alpha-Hydroxyethyl)thiamine diphosphate + Enzyme N6-(lipoyl)lysine <=> [Dihydrolipoyllysine-residue acetyltransferase] S-acetyldihydrolipoyllysine + Thiamin diphosphate (R03270, EC 1.2.4.1). Catalysed by pyruvate dehydrogenase E1 component: aceE.
(3) [Dihydrolipoyllysine-residue acetyltransferase] S-acetyldihydrolipoyllysine => Acetyl-CoA + Enzyme N6-(dihydrolipoyl)lysine. Acetyl-CoA + Enzyme N6-(dihydrolipoyl)lysine <=> CoA + [Dihydrolipoyllysine-residue acetyltransferase] S-acetyldihydrolipoyllysine (R02569, EC 2.3.1.12). Catalysed by pyruvate dehydrogenase E2 component (dihydrolipoyllysine-residue acetyltransferase): aceF (SVI_0265).
  Alternative to steps 1-3: Pyruvate => Acetyl-CoA. Pyruvate + CoA + NAD+ <=> Acetyl-CoA + CO2 + NADH + H+ (R00209, EC 1.2.1.104). Catalysed by pyruvate dehydrogenase E1 component: aceE; dihydrolipoyl dehydrogenase: lpdA (SVI_0266); pyruvate dehydrogenase E2 component (dihydrolipoyllysine-residue acetyltransferase): aceF.
(4) Enzyme N6-(dihydrolipoyl)lysine <=> Enzyme N6-(lipoyl)lysine. Enzyme N6-(dihydrolipoyl)lysine + NAD+ <=> Enzyme N6-(lipoyl)lysine + NADH + H+ (R07618, EC 1.8.1.4). Catalysed by dihydrolipoyl dehydrogenase: lpdA.

[Lipoic acid biosynthesis, plants and bacteria, octanoyl-ACP => dihydrolipoyl-E2/H (module M00881, complete in this genome)]
(1) Octanoyl-[acp] => [Lipoyl-carrier protein E2]-N6-octanoyl-L-lysine. Octanoyl-[acp] + Lipoyl-carrier protein E2 <=> [Lipoyl-carrier protein E2]-N6-octanoyl-L-lysine + Acyl-carrier protein (R12427, EC 2.3.1.181). Catalysed by lipoyl(octanoyl) transferase: lipB (SVI_3412).
(2) [Lipoyl-carrier protein E2]-N6-octanoyl-L-lysine => Enzyme N6-(dihydrolipoyl)lysine. [Lipoyl-carrier protein E2]-N6-octanoyl-L-lysine + [Fe-S] cluster scaffold protein carrying a [4Fe-4S]2+ cluster + 2 S-Adenosyl-L-methionine + 2 Reduced [2Fe-2S] ferredoxin + 8 H+ <=> Enzyme N6-(dihydrolipoyl)lysine + [Fe-S] cluster scaffold protein + 2 Hydrogen sulfide + 4 Fe2+ + 2 L-Methionine + 2 5'-Deoxyadenosine + 2 Oxidized [2Fe-2S] ferredoxin (R12423, EC 2.8.1.8). Catalysed by lipoyl synthase: lipA (SVI_3413).
(3) From the substrate of step 1: Octanoyl-[acp] => [Glycine cleavage system H]-N6-octanoyl-L-lysine. Octanoyl-[acp] + Glycine cleavage system H <=> [Glycine cleavage system H]-N6-octanoyl-L-lysine + Acyl-carrier protein (R12428, EC 2.3.1.181). Catalysed by lipoyl(octanoyl) transferase: lipB.
(4) [Glycine cleavage system H]-N6-octanoyl-L-lysine => Dihydrolipoylprotein. [Glycine cleavage system H]-N6-octanoyl-L-lysine + [Fe-S] cluster scaffold protein carrying a [4Fe-4S]2+ cluster + 2 S-Adenosyl-L-methionine + 2 Reduced [2Fe-2S] ferredoxin + 8 H+ <=> Dihydrolipoylprotein + [Fe-S] cluster scaffold protein + 2 Hydrogen sulfide + 4 Fe2+ + 2 L-Methionine + 2 5'-Deoxyadenosine + 2 Oxidized [2Fe-2S] ferredoxin (R12424, EC 2.8.1.8). Catalysed by lipoyl synthase: lipA.

[Glycine cleavage system (module M00621, complete in this genome)]
(1) Glycine + Lipoylprotein <=> [Protein]-S8-aminomethyldihydrolipoyllysine + CO2 (R03425, EC 1.4.4.2). Catalysed by glycine cleavage system P protein (glycine dehydrogenase): gcvP (SVI_3530).
(2) [Protein]-S8-aminomethyldihydrolipoyllysine + Tetrahydrofolate <=> Dihydrolipoylprotein + 5,10-Methylenetetrahydrofolate + Ammonia (R04125, EC 2.1.2.10). Catalysed by glycine cleavage system T protein (aminomethyltransferase): gcvT (SVI_3532).
(3) Dihydrolipoylprotein <=> Lipoylprotein. Dihydrolipoylprotein + NAD+ <=> Lipoylprotein + NADH + H+ (R03815, EC 1.8.1.4). Catalysed by dihydrolipoyl dehydrogenase: lpdA.
(4) From the substrate of step 2: Glycine + Tetrahydrofolate => Ammonia + 5,10-Methylenetetrahydrofolate. Glycine + Tetrahydrofolate + NAD+ <=> 5,10-Methylenetetrahydrofolate + Ammonia + CO2 + NADH + H+ (R01221, EC 1.4.1.27). Catalysed by glycine cleavage system P protein (glycine dehydrogenase): gcvP; dihydrolipoyl dehydrogenase: lpdA; glycine cleavage system T protein (aminomethyltransferase): gcvT; glycine cleavage system H protein: gcvH (SVI_3531).

[Further reactions]
  Links Enzyme N6-(dihydrolipoyl)lysine + 2-Methylpropanoyl-CoA and [Dihydrolipoyllysine-residue (2-methylpropanoyl)transferase] S-(2-methylpropanoyl)dihydrolipoyllysine. 2-Methylpropanoyl-CoA + Enzyme N6-(dihydrolipoyl)lysine <=> CoA + [Dihydrolipoyllysine-residue (2-methylpropanoyl)transferase] S-(2-methylpropanoyl)dihydrolipoyllysine (R02662, EC 2.3.1.168). Catalysed by 2-oxoisovalerate dehydrogenase E2 component (dihydrolipoyl transacylase): SVI_2044.
  Links Enzyme N6-(dihydrolipoyl)lysine + (S)-2-Methylbutanoyl-CoA and [Dihydrolipoyllysine-residue (2-methylpropanoyl)transferase] S-(2-methylbutanoyl)dihydrolipoyllysine. (S)-2-Methylbutanoyl-CoA + Enzyme N6-(dihydrolipoyl)lysine <=> CoA + [Dihydrolipoyllysine-residue (2-methylpropanoyl)transferase] S-(2-methylbutanoyl)dihydrolipoyllysine (R03174, EC 2.3.1.168). Catalysed by 2-oxoisovalerate dehydrogenase E2 component (dihydrolipoyl transacylase): SVI_2044.
  Links Enzyme N6-(dihydrolipoyl)lysine + 3-Methylbutanoyl-CoA and [Dihydrolipoyllysine-residue (2-methylpropanoyl)transferase] S-(3-methylbutanoyl)dihydrolipoyllysine. 3-Methylbutanoyl-CoA + Enzyme N6-(dihydrolipoyl)lysine <=> CoA + [Dihydrolipoyllysine-residue (2-methylpropanoyl)transferase] S-(3-methylbutanoyl)dihydrolipoyllysine (R04097, EC 2.3.1.168). Catalysed by 2-oxoisovalerate dehydrogenase E2 component (dihydrolipoyl transacylase): SVI_2044.
  2-Oxoglutarate + Thiamin diphosphate => 3-Carboxy-1-hydroxypropyl-ThPP. 2-Oxoglutarate + Thiamin diphosphate <=> 3-Carboxy-1-hydroxypropyl-ThPP + CO2 (R00621, EC 1.2.4.2). Catalysed by 2-oxoglutarate dehydrogenase E1 component: sucA (SVI_2735).
  3-Carboxy-1-hydroxypropyl-ThPP + Enzyme N6-(lipoyl)lysine <=> [Dihydrolipoyllysine-residue succinyltransferase] S-succinyldihydrolipoyllysine + Thiamin diphosphate (R03316, EC 1.2.4.2). Catalysed by 2-oxoglutarate dehydrogenase E1 component: sucA.
  Links Thiamin diphosphate + 3-Methyl-2-oxobutanoic acid and 2-Methyl-1-hydroxypropyl-ThPP. 3-Methyl-2-oxobutanoic acid + Thiamin diphosphate <=> 2-Methyl-1-hydroxypropyl-ThPP + CO2 (R07599, EC 1.2.4.4). Catalysed by 2-oxoisovalerate dehydrogenase E1 component subunit alpha: SVI_2042; 2-oxoisovalerate dehydrogenase E1 component subunit beta: SVI_2043; 2-oxoisovalerate dehydrogenase E1 component: SVI_0813.
  Links 2-Methyl-1-hydroxypropyl-ThPP + Enzyme N6-(lipoyl)lysine and Thiamin diphosphate + [Dihydrolipoyllysine-residue (2-methylpropanoyl)transferase] S-(2-methylpropanoyl)dihydrolipoyllysine. 2-Methyl-1-hydroxypropyl-ThPP + Enzyme N6-(lipoyl)lysine <=> [Dihydrolipoyllysine-residue (2-methylpropanoyl)transferase] S-(2-methylpropanoyl)dihydrolipoyllysine + Thiamin diphosphate (R07600, EC 1.2.4.4). Catalysed by 2-oxoisovalerate dehydrogenase E1 component subunit alpha: SVI_2042; 2-oxoisovalerate dehydrogenase E1 component subunit beta: SVI_2043; 2-oxoisovalerate dehydrogenase E1 component: SVI_0813.
  Links Thiamin diphosphate + 4-Methyl-2-oxopentanoate and 3-Methyl-1-hydroxybutyl-ThPP. 4-Methyl-2-oxopentanoate + Thiamin diphosphate <=> 3-Methyl-1-hydroxybutyl-ThPP + CO2 (R07601, EC 1.2.4.4). Catalysed by 2-oxoisovalerate dehydrogenase E1 component subunit alpha: SVI_2042; 2-oxoisovalerate dehydrogenase E1 component subunit beta: SVI_2043; 2-oxoisovalerate dehydrogenase E1 component: SVI_0813.
  Links 3-Methyl-1-hydroxybutyl-ThPP + Enzyme N6-(lipoyl)lysine and Thiamin diphosphate + [Dihydrolipoyllysine-residue (2-methylpropanoyl)transferase] S-(3-methylbutanoyl)dihydrolipoyllysine. 3-Methyl-1-hydroxybutyl-ThPP + Enzyme N6-(lipoyl)lysine <=> [Dihydrolipoyllysine-residue (2-methylpropanoyl)transferase] S-(3-methylbutanoyl)dihydrolipoyllysine + Thiamin diphosphate (R07602, EC 1.2.4.4). Catalysed by 2-oxoisovalerate dehydrogenase E1 component subunit alpha: SVI_2042; 2-oxoisovalerate dehydrogenase E1 component subunit beta: SVI_2043; 2-oxoisovalerate dehydrogenase E1 component: SVI_0813.
  Links Thiamin diphosphate + (S)-3-Methyl-2-oxopentanoic acid and 2-Methyl-1-hydroxybutyl-ThPP. (S)-3-Methyl-2-oxopentanoic acid + Thiamin diphosphate <=> 2-Methyl-1-hydroxybutyl-ThPP + CO2 (R07603, EC 1.2.4.4). Catalysed by 2-oxoisovalerate dehydrogenase E1 component subunit alpha: SVI_2042; 2-oxoisovalerate dehydrogenase E1 component subunit beta: SVI_2043; 2-oxoisovalerate dehydrogenase E1 component: SVI_0813.
  Links 2-Methyl-1-hydroxybutyl-ThPP + Enzyme N6-(lipoyl)lysine and Thiamin diphosphate + [Dihydrolipoyllysine-residue (2-methylpropanoyl)transferase] S-(2-methylbutanoyl)dihydrolipoyllysine. 2-Methyl-1-hydroxybutyl-ThPP + Enzyme N6-(lipoyl)lysine <=> [Dihydrolipoyllysine-residue (2-methylpropanoyl)transferase] S-(2-methylbutanoyl)dihydrolipoyllysine + Thiamin diphosphate (R07604, EC 1.2.4.4). Catalysed by 2-oxoisovalerate dehydrogenase E1 component subunit alpha: SVI_2042; 2-oxoisovalerate dehydrogenase E1 component subunit beta: SVI_2043; 2-oxoisovalerate dehydrogenase E1 component: SVI_0813.
  [Dihydrolipoyllysine-residue succinyltransferase] S-glutaryldihydrolipoyllysine => Enzyme N6-(dihydrolipoyl)lysine + Glutaryl-CoA. Glutaryl-CoA + Enzyme N6-(dihydrolipoyl)lysine <=> CoA + [Dihydrolipoyllysine-residue succinyltransferase] S-glutaryldihydrolipoyllysine (R02571, EC 2.3.1.61). Catalysed by 2-oxoglutarate dehydrogenase E2 component (dihydrolipoamide succinyltransferase): sucB (SVI_2734).
  [Dihydrolipoyllysine-residue succinyltransferase] S-succinyldihydrolipoyllysine => Succinyl-CoA + Enzyme N6-(dihydrolipoyl)lysine. Succinyl-CoA + Enzyme N6-(dihydrolipoyl)lysine <=> CoA + [Dihydrolipoyllysine-residue succinyltransferase] S-succinyldihydrolipoyllysine (R02570, EC 2.3.1.61). Catalysed by 2-oxoglutarate dehydrogenase E2 component (dihydrolipoamide succinyltransferase): sucB.

[Modules complete in this genome]
  Glycine cleavage system (M00621)
  Pyruvate oxidation, pyruvate => acetyl-CoA (M00307)
  Lipoic acid biosynthesis, plants and bacteria, octanoyl-ACP => dihydrolipoyl-E2/H (M00881)
